Biosynthesis of various plant secondary metabolites - Hyphomicrobium nitrativorans
KEGG pathway hni00999
Organism: Hyphomicrobium nitrativorans (Prokaryotes > Bacteria > Alphaproteobacteria > Hyphomicrobium)
Projected from a reference pathway through KEGG orthologs, so not all of it need apply to this organism.
Class: Metabolism > Biosynthesis of other secondary metabolites

[Reactions]
* L-Methionine => S-Adenosyl-L-methionine. Orthophosphate + Diphosphate + S-Adenosyl-L-methionine <=> ATP + L-Methionine + H2O (R00177, EC 2.5.1.6). Catalysed by S-adenosylmethionine synthetase: W911_07600.
* 3-Dehydroshikimate => 3,5-Dehydroshikimate. 3-Dehydroshikimate + NADP+ <=> 3,5-Dehydroshikimate + NADPH + H+ (R12885, EC 1.1.1.25). Catalysed by shikimate dehydrogenase: W911_01860.
